MapMan bin: Protein translocation > peroxisome > importomer translocation system > receptor export system
Species: Ananas comosus
Database: MapMan bin assignment (PLAZA 5.0)
Identifier: 23.4.1.5
Parent bin: Protein translocation > peroxisome > importomer translocation system
Child terms with annotated genes: Protein translocation > peroxisome > importomer translocation system > receptor export system > Pex1-Pex6 subcomplex (2); Protein translocation > peroxisome > importomer translocation system > receptor export system > PEX1-PEX6 membrane anchor component PEX26 (2)

Protein translocation > peroxisome > importomer translocation system > receptor export system > Pex1-Pex6 subcomplex (2):
Aco007456, LOC109720468

Protein translocation > peroxisome > importomer translocation system > receptor export system > PEX1-PEX6 membrane anchor component PEX26 (2):
Aco025874 LOC109711875
